IMP biosynthesis via de novo pathway in Prosthecochloris aestuarii DSM 271

Class: Purine metabolism. Proteins placed by automatic annotation (unreviewed entries).

Sub-pathway: N(1)-(5-phospho-D-ribosyl)glycinamide from 5-phospho-alpha-D-ribose 1-diphosphate
Step 1 of 2: amidophosphoribosyltransferase (EC 2.4.2.14). Genes: purF (Paes_1707, B4S3I6)
  5-phospho-beta-D-ribosylamine + L-glutamate + diphosphate = 5-phospho-alpha-D-ribose 1-diphosphate + L-glutamine + H2O [RHEA:14905]
Step 2 of 2: phosphoribosylamine--glycine ligase (EC 6.3.4.13). Genes: purD (Paes_0487, B4S5E6)
  5-phospho-beta-D-ribosylamine + glycine + ATP = N(1)-(5-phospho-beta-D-ribosyl)glycinamide + ADP + phosphate + H(+) [RHEA:17453]

Sub-pathway: N(2)-formyl-N(1)-(5-phospho-D-ribosyl)glycinamide from N(1)-(5-phospho-D-ribosyl)glycinamide (10-formyl THF route)
Step 1 of 1: phosphoribosylglycinamide formyltransferase 1 (EC 2.1.2.2). Genes: purN (Paes_1701, B4S3I0)
  N(1)-(5-phospho-beta-D-ribosyl)glycinamide + (6R)-10-formyltetrahydrofolate = N(2)-formyl-N(1)-(5-phospho-beta-D-ribosyl)glycinamide + (6S)-5,6,7,8-tetrahydrofolate + H(+) [RHEA:15053]

Sub-pathway: N(2)-formyl-N(1)-(5-phospho-D-ribosyl)glycinamide from N(1)-(5-phospho-D-ribosyl)glycinamide (formate route)
Step 1 of 1: phosphoribosylglycinamide formyltransferase 2 (EC 6.3.1.21). Genes: purT (Paes_2331, B4S6W7)
  N(1)-(5-phospho-beta-D-ribosyl)glycinamide + formate + ATP = N(2)-formyl-N(1)-(5-phospho-beta-D-ribosyl)glycinamide + ADP + phosphate + H(+) [RHEA:24829]

Sub-pathway: 5-amino-1-(5-phospho-D-ribosyl)imidazole from N(2)-formyl-N(1)-(5-phospho-D-ribosyl)glycinamide
Step 1 of 2: phosphoribosylformylglycinamidine synthase (EC 6.3.5.3). Genes: purL (Paes_0996, B4S7J8), purS (Paes_1474, B4S8V7)
  N(2)-formyl-N(1)-(5-phospho-beta-D-ribosyl)glycinamide + L-glutamine + ATP + H2O = 2-formamido-N(1)-(5-O-phospho-beta-D-ribosyl)acetamidine + L-glutamate + ADP + phosphate + H(+) [RHEA:17129]
Step 1 of 2: phosphoribosylformylglycinamidine synthase (EC 6.3.5.3); glutaminase (EC 3.5.1.2). Genes: purQ (Paes_1473, B4S8V6)
  N(2)-formyl-N(1)-(5-phospho-beta-D-ribosyl)glycinamide + L-glutamine + ATP + H2O = 2-formamido-N(1)-(5-O-phospho-beta-D-ribosyl)acetamidine + L-glutamate + ADP + phosphate + H(+) [RHEA:17129]
  L-glutamine + H2O = L-glutamate + NH4(+) [RHEA:15889]
Step 2 of 2: phosphoribosylformylglycinamidine cyclo-ligase (EC 6.3.3.1). Genes: purM (Paes_2176, B4S676)
  2-formamido-N(1)-(5-O-phospho-beta-D-ribosyl)acetamidine + ATP = 5-amino-1-(5-phospho-beta-D-ribosyl)imidazole + ADP + phosphate + H(+) [RHEA:23032]

Sub-pathway: 5-amino-1-(5-phospho-D-ribosyl)imidazole-4-carboxylate from 5-amino-1-(5-phospho-D-ribosyl)imidazole (N5-CAIR route)
Step 2 of 2: 5-(carboxyamino)imidazole ribonucleotide mutase (EC 5.4.99.18). Genes: purE (Paes_0597, B4S602)
  5-carboxyamino-1-(5-phospho-D-ribosyl)imidazole + H(+) = 5-amino-1-(5-phospho-D-ribosyl)imidazole-4-carboxylate [RHEA:13193]

Sub-pathway: 5-amino-1-(5-phospho-D-ribosyl)imidazole-4-carboxamide from 5-amino-1-(5-phospho-D-ribosyl)imidazole-4-carboxylate
Step 2 of 2: adenylosuccinate lyase (EC 4.3.2.2). Genes: Paes_1307 (B4S8E5)
  N(6)-(1,2-dicarboxyethyl)-AMP = fumarate + AMP [RHEA:16853]
  (2S)-2-[5-amino-1-(5-phospho-beta-D-ribosyl)imidazole-4-carboxamido]succinate = 5-amino-1-(5-phospho-beta-D-ribosyl)imidazole-4-carboxamide + fumarate [RHEA:23920]

Sub-pathway: formate from 10-formyl-5,6,7,8-tetrahydrofolate
Step 1 of 1: formyltetrahydrofolate deformylase (EC 3.5.1.10). Genes: purU (Paes_1668, B4S3E7)
  (6R)-10-formyltetrahydrofolate + H2O = (6S)-5,6,7,8-tetrahydrofolate + formate + H(+) [RHEA:19833]
